Protein homeostasis > proteolysis > serine-type peptidase activities > chloroplast Clp-type protease complex > plant-specific stabilizing component ClpT
Olea europaea, MapMan bin assignment (PLAZA 5.0)

Identifier: 19.4.2.9.3
Parent bin: Protein homeostasis > proteolysis > serine-type peptidase activities > chloroplast Clp-type protease complex

Genes assigned to this bin (3):
- Oeu022513.1
- Oeu042587.1
- Oeu025549.2
